Pathway: Pyrimidine metabolism - Sphingomonas lutea
KEGG pathway slut00240
Organism: Sphingomonas lutea (Prokaryotes > Bacteria > Alphaproteobacteria > Sphingomonas)
The steps and any description are KEGG's general ones. This genome's genes are matched to them by orthology.
Class: Metabolism > Nucleotide metabolism

Pyrimidine deoxyribonucleotide biosynthesis, UDP => dTTP (module M00938, complete in this genome):
1. UDP => dUDP. dUDP + Thioredoxin disulfide + H2O <=> Thioredoxin + UDP (R02018, EC 1.17.4.1). Catalysed by ribonucleoside-diphosphate reductase alpha chain: H9L13_09540, H9L13_00005; ribonucleoside-diphosphate reductase beta chain: H9L13_00015.
2. dUDP <=> dUTP. ATP + dUDP <=> ADP + dUTP (R02331, EC 2.7.4.6). Catalysed by nucleoside-diphosphate kinase: ndk (H9L13_08485).
3. dUTP => dUMP. dUTP + H2O <=> dUMP + Diphosphate (R02100, EC 3.6.1.23). Catalysed by dUTP diphosphatase: dut (H9L13_09095).
4. dUMP => dTMP. dUMP + 5,10-Methylenetetrahydrofolate <=> Dihydrofolate + dTMP (R02101, EC 2.1.1.45). Catalysed by thymidylate synthase: H9L13_04450.
5. dTMP => dTDP. ATP + dTMP <=> ADP + dTDP (R02094, EC 2.7.4.9). Catalysed by dTMP kinase: tmk (H9L13_08025).
6. dTDP <=> dTTP. ATP + dTDP <=> ADP + dTTP (R02093, EC 2.7.4.6). Catalysed by nucleoside-diphosphate kinase: ndk.

Pyrimidine ribonucleotide biosynthesis, UMP => UDP/UTP,CDP/CTP (module M00052, complete in this genome):
1. UMP <=> UDP. ATP + UMP <=> ADP + UDP (R00158, EC 2.7.4.22). Catalysed by uridylate kinase: H9L13_08160.
2. UDP <=> UTP. ATP + UDP <=> ADP + UTP (R00156, EC 2.7.4.6). Catalysed by nucleoside-diphosphate kinase: ndk.
3. UTP => CTP. ATP + UTP + Ammonia <=> ADP + Orthophosphate + CTP (R00571, EC 6.3.4.2). Catalysed by CTP synthase: H9L13_08660. Alternatively: ATP + UTP + L-Glutamine + H2O <=> ADP + Orthophosphate + CTP + L-Glutamate (R00573, EC 6.3.4.2). Catalysed by CTP synthase: H9L13_08660.
4. CTP <=> CDP. ATP + CDP <=> ADP + CTP (R00570, EC 2.7.4.6). Catalysed by nucleoside-diphosphate kinase: ndk.

Deoxyribonucleotide biosynthesis, ADP/GDP/CDP/UDP => dATP/dGTP/dCTP/dUTP (module M00053, complete in this genome):
1. ADP => dADP. dADP + Thioredoxin disulfide + H2O <=> Thioredoxin + ADP (R02017, EC 1.17.4.1). Catalysed by ribonucleoside-diphosphate reductase alpha chain: H9L13_09540, H9L13_00005; ribonucleoside-diphosphate reductase beta chain: H9L13_00015.
2. dADP => dATP. ATP + dADP <=> ADP + dATP (R01137, EC 2.7.4.6). Catalysed by nucleoside-diphosphate kinase: ndk.
3. New starting compound: GDP => dGDP. dGDP + Thioredoxin disulfide + H2O <=> GDP + Thioredoxin (R02019, EC 1.17.4.1). Catalysed by ribonucleoside-diphosphate reductase alpha chain: H9L13_09540, H9L13_00005; ribonucleoside-diphosphate reductase beta chain: H9L13_00015.
4. dGDP => dGTP. ATP + dGDP <=> ADP + dGTP (R01857, EC 2.7.4.6). Catalysed by nucleoside-diphosphate kinase: ndk.
5. New starting compound: CDP => dCDP. dCDP + Thioredoxin disulfide + H2O <=> Thioredoxin + CDP (R02024, EC 1.17.4.1). Catalysed by ribonucleoside-diphosphate reductase alpha chain: H9L13_09540, H9L13_00005; ribonucleoside-diphosphate reductase beta chain: H9L13_00015.
6. dCDP <=> dCTP. ATP + dCDP <=> ADP + dCTP (R02326, EC 2.7.4.6). Catalysed by nucleoside-diphosphate kinase: ndk.
7. New starting compound: UDP => dUDP. Reaction R02018 (H9L13_09540, H9L13_00005, H9L13_00015), as in step 1 of module M00938.
8. dUDP <=> dUTP. Reaction R02331 (ndk), as in step 2 of module M00938.

De novo pyrimidine biosynthesis, glutamine (+ PRPP) => UMP (module M00051, partly present):
1. L-Glutamine => Carbamoyl phosphate. 2 ATP + L-Glutamine + HCO3- + H2O <=> 2 ADP + Orthophosphate + L-Glutamate + Carbamoyl phosphate (R00575, EC 6.3.5.5). Catalysed by carbamoyl-phosphate synthase large subunit: carB (H9L13_07605); carbamoyl-phosphate synthase small subunit: carA (H9L13_07590).
2. Carbamoyl phosphate => N-Carbamoyl-L-aspartate. Carbamoyl phosphate + L-Aspartate <=> Orthophosphate + N-Carbamoyl-L-aspartate (R01397, EC 2.1.3.2). Catalysed by aspartate carbamoyltransferase catalytic subunit: H9L13_06975.
3. N-Carbamoyl-L-aspartate <=> (S)-Dihydroorotate. (S)-Dihydroorotate + H2O <=> N-Carbamoyl-L-aspartate (R01993, EC 3.5.2.3). Catalysed by dihydroorotase: pyrC (H9L13_02260).
4. (S)-Dihydroorotate <=> Orotate. (S)-Dihydroorotate + Quinone <=> Orotate + Hydroquinone (R01868, EC 1.3.5.2). Catalysed by dihydroorotate dehydrogenase: H9L13_00790.
5. Orotate + 5-Phospho-alpha-D-ribose 1-diphosphate <=> Orotidine 5'-phosphate. Orotidine 5'-phosphate + Diphosphate <=> Orotate + 5-Phospho-alpha-D-ribose 1-diphosphate (R01870, EC 2.4.2.10). Catalysed by orotate phosphoribosyltransferase: H9L13_02705.
6. Orotidine 5'-phosphate => UMP. Orotidine 5'-phosphate <=> UMP + CO2 (R00965, EC 4.1.1.23). Catalysed by orotidine-5'-phosphate decarboxylase: pyrF (H9L13_10445).

Further reactions:
* UMP => Uridine. UMP + H2O <=> Uridine + Orthophosphate (R00963, EC 3.1.3.5). Catalysed by 5'/3'-nucleotidase: surE (H9L13_06565).
* dUMP => dUDP. ATP + dUMP <=> ADP + dUDP (R02098, EC 2.7.4.9). Catalysed by dTMP kinase: tmk.
* dUMP => Deoxyuridine. dUMP + H2O <=> Deoxyuridine + Orthophosphate (R02102, EC 3.1.3.5). Catalysed by 5'/3'-nucleotidase: surE.
* dTMP => Thymidine. dTMP + H2O <=> Thymidine + Orthophosphate (R01569, EC 3.1.3.5). Catalysed by 5'/3'-nucleotidase: surE.
* dTTP => dTMP. dTTP + H2O <=> dTMP + Diphosphate (R11323, EC 3.6.1.9, 3.6.1.-). Catalysed by nucleoside triphosphate diphosphatase: mazG (H9L13_07995); nucleoside triphosphate pyrophosphatase: maf (H9L13_00525), maf (H9L13_01520).
* UTP => UMP. UTP + H2O <=> UMP + Diphosphate (R00662, EC 3.6.1.9, 3.6.1.-). Catalysed by nucleoside triphosphate diphosphatase: mazG; nucleoside triphosphate pyrophosphatase: maf.
* CTP => CMP. CTP + H2O <=> CMP + Diphosphate (R00515, EC 3.6.1.9, 3.6.1.-). Catalysed by nucleoside triphosphate diphosphatase: mazG; nucleoside triphosphate pyrophosphatase: maf.
* CMP => Cytidine. CMP + H2O <=> Cytidine + Orthophosphate (R00511, EC 3.1.3.5). Catalysed by 5'/3'-nucleotidase: surE.
* CMP <=> CDP. ATP + CMP <=> ADP + CDP (R00512, EC 2.7.4.25). Catalysed by CMP/dCMP kinase: H9L13_03710.
* dCMP => Deoxycytidine. dCMP + H2O <=> Deoxycytidine + Orthophosphate (R01664, EC 3.1.3.5). Catalysed by 5'/3'-nucleotidase: surE.
* dCMP <=> dCDP. ATP + dCMP <=> ADP + dCDP (R01665, EC 2.7.4.25). Catalysed by CMP/dCMP kinase: H9L13_03710.
* 2'-Deoxy-5-hydroxymethylcytidine-5'-diphosphate => 2'-Deoxy-5-hydroxymethylcytidine-5'-triphosphate. 2'-Deoxy-5-hydroxymethylcytidine-5'-diphosphate + ATP <=> 2'-Deoxy-5-hydroxymethylcytidine-5'-triphosphate + ADP (R00139, EC 2.7.4.6). Catalysed by nucleoside-diphosphate kinase: ndk.
* dCTP => dUTP. dCTP + H2O <=> dUTP + Ammonia (R02325, EC 3.5.4.13). Catalysed by dCTP deaminase: H9L13_10600.
* 3'-UMP => Uridine. 3'-UMP + H2O <=> Uridine + Orthophosphate (R01877, EC 3.1.3.6). Catalysed by 5'/3'-nucleotidase: surE.
* 3'-CMP => Cytidine. 3'-CMP + H2O <=> Cytidine + Orthophosphate (R02370, EC 3.1.3.6). Catalysed by 5'/3'-nucleotidase: surE.

Compounds on the reference map, across all species:
UDP; DNA; RNA; CMP; CTP; L-Glutamine; UTP; Urea; beta-Alanine; UMP; Uracil; CDP; 5-Phospho-alpha-D-ribose 1-diphosphate; Carbamoyl phosphate; Thymine; Thymidine; 3-Oxopropanoate; dCMP; Orotate; Uridine; (S)-Dihydroorotate; dTDP; dTMP; dUMP; Cytosine; Malonate; 5,6-Dihydrouracil; N-Carbamoyl-L-aspartate; dCTP; dTTP; dUTP; Cytidine; Deoxyuridine; 2-Deoxy-D-ribose 1-phosphate; dCDP; Barbiturate; Deoxycytidine; 3',5'-Cyclic CMP; 3-Hydroxypropanoate; Orotidine 5'-phosphate; Pseudouridine 5'-phosphate; (R)-3-Amino-2-methylpropanoate; dUDP; 3'-UMP; Carbamate; Pseudouridine; Methylmalonate; 2',3'-Cyclic CMP; 2',3'-Cyclic UMP; 5-Methylcytosine; 3-Ureidopropionate; 5-Hydroxymethyldeoxycytidylate; 5-Methylbarbiturate; 3'-CMP; P1,P4-Bis(5'-uridyl) tetraphosphate; 2'-Deoxy-5-hydroxymethylcytidine-5'-diphosphate; 2'-Deoxy-5-hydroxymethylcytidine-5'-triphosphate; 3-Oxo-3-ureidopropanoate; (Z)-3-Ureidoacrylate peracid; (Z)-3-Peroxyaminoacrylate; Aminoacrylate; Ureidoacrylate; 3-Oxo-3-ureidoisobutyrate; (R)-5,6-Dihydrothymine; (R)-3-Ureidoisobutyrate; 3',5'-Cyclic UMP

Modules complete in this genome:
* Pyrimidine ribonucleotide biosynthesis, UMP => UDP/UTP,CDP/CTP (M00052)
* Deoxyribonucleotide biosynthesis, ADP/GDP/CDP/UDP => dATP/dGTP/dCTP/dUTP (M00053)
* Pyrimidine deoxyribonucleotide biosynthesis, UDP => dTTP (M00938)

Related pathways:
* Pentose phosphate pathway; Arginine biosynthesis; Alanine, aspartate and glutamate metabolism; Valine, leucine and isoleucine degradation; beta-Alanine metabolism
